# Amino acid metabolism > biosynthesis > shikimate family > tryptophan > phosphoribosyanthranilate isomerase

Organism: Arabidopsis thaliana
Source: MapMan bin assignment (PLAZA 5.0)

Genes assigned to this bin (3):
- PAI1 (phosphoribosylanthranilate isomerase 1)
- PAI2 (phosphoribosylanthranilate isomerase 2)
- PAI3 (phosphoribosylanthranilate isomerase 3)

Identifier: 4.1.5.3.3
Parent bin: Amino acid metabolism > biosynthesis > shikimate family > tryptophan
